Vitamin B6 metabolism in Proteobacteria bacterium CAG:495 (metagenomic species pangenome msp_0642)
Subsystem of Gut microbiome atlas model msp_0642, a genome-scale metabolic model of Proteobacteria bacterium CAG:495 (metagenomic species pangenome msp_0642). It holds 4 reactions.
The model file names no subsystems; reactions are grouped by the subsystem or pathway that their identifiers have in BiGG, VMH, KEGG or MetaCyc, so a group may be only a fragment of its pathway.

1. pyridoxine-5'-phosphate phosphohydrolase, EC 3.1.3.74
   H2O + Pyridoxine phosphate → Phosphate + H+ + Pyridoxol  (cytosol)

2. pyridoxamine-5'-phosphate phosphohydrolase, EC 3.1.3.74
   H2O + Pyridoxamine phosphate → Phosphate + H+ + PM  (cytosol)

3. pyridoxal-5'-phosphate phosphohydrolase, EC 3.1.3.74
   H2O + Pyridoxal phosphate → Phosphate + H+ + Pyridoxal  (cytosol)

4. ATP:pyridoxal 5'-phosphotransferase, EC 2.7.1.35
   ATP + Pyridoxal → ADP + Pyridoxal phosphate  (cytosol)